Glycolysis in Choanephora cucurbitarum

Class: Carbohydrate degradation. Proteins placed by automatic annotation (unreviewed entries).

Sub-pathway: D-glyceraldehyde 3-phosphate and glycerone phosphate from D-glucose
Step 1 of 4: hexokinase (EC 2.7.1.1); glucokinase (EC 2.7.1.2). Genes: glkA_0 (A0J61_07383, A0A1C7N6B9)
  D-glucose + ATP = D-glucose 6-phosphate + ADP + H(+) [RHEA:17825]
  a D-hexose + ATP = a D-hexose 6-phosphate + ADP + H(+) [RHEA:22740]
Step 1 of 4: hexokinase (EC 2.7.1.1); glucokinase (EC 2.7.1.2). Genes: glkA_1 (A0J61_08951, A0A1C7N2Y7), hxk1_1 (A0J61_09206, A0A1C7N5X0)
  D-glucose + ATP = D-glucose 6-phosphate + ADP + H(+) [RHEA:17825]
  a D-hexose + ATP = a D-hexose 6-phosphate + ADP + H(+) [RHEA:22740]
  D-fructose + ATP = D-fructose 6-phosphate + ADP + H(+) [RHEA:16125]
Step 1 of 4: hexokinase (EC 2.7.1.1). Genes: HXK2 (A0J61_04266, A0A1C7NK70)
  a D-hexose + ATP = a D-hexose 6-phosphate + ADP + H(+) [RHEA:22740]
  D-fructose + ATP = D-fructose 6-phosphate + ADP + H(+) [RHEA:16125]
Step 2 of 4: glucose-6-phosphate isomerase (EC 5.3.1.9). Genes: Pgi (A0J61_01932, A0A1C7NS17)
  alpha-D-glucose 6-phosphate = beta-D-fructose 6-phosphate [RHEA:11816]
Step 3 of 4: 6-phosphofructokinase (EC 2.7.1.11). Genes: pfk1_1 (A0J61_06429, A0A1C7N8U3), pfk1_0 (A0J61_02273, A0A1C7NKM5)
  beta-D-fructose 6-phosphate + ATP = beta-D-fructose 1,6-bisphosphate + ADP + H(+) [RHEA:16109]
Step 4 of 4: fructose-bisphosphate aldolase (EC 4.1.2.13). Genes: fba_1 (A0J61_04904, A0A1C7ND62), fba_0 (A0J61_00176, A0A1C7NS15)
  beta-D-fructose 1,6-bisphosphate = D-glyceraldehyde 3-phosphate + dihydroxyacetone phosphate [RHEA:14729]

Sub-pathway: D-glyceraldehyde 3-phosphate from glycerone phosphate
Step 1 of 1: triose-phosphate isomerase (EC 5.3.1.1). Genes: TPI1 (A0J61_08854, A0A1C7N381)
  D-glyceraldehyde 3-phosphate = dihydroxyacetone phosphate [RHEA:18585]

Sub-pathway: pyruvate from D-glyceraldehyde 3-phosphate
Step 1 of 5: glyceraldehyde-3-phosphate dehydrogenase (phosphorylating) (EC 1.2.1.12); glyceraldehyde-3-phosphate dehydrogenase (NAD(P)(+)) (phosphorylating) (EC 1.2.1.59). Genes: GPD1_1 (A0J61_03537, A0A1C7NMC2), GPD2_2 (A0J61_02397, A0A1C7NQL2)
  D-glyceraldehyde 3-phosphate + phosphate + NAD(+) = (2R)-3-phospho-glyceroyl phosphate + NADH + H(+) [RHEA:10300]
Step 3 of 5: phosphoglycerate mutase (2,3-diphosphoglycerate-dependent) (EC 5.4.2.11); phosphoglycerate mutase (2,3-diphosphoglycerate-independent) (EC 5.4.2.12). Genes: ipgm-1 (A0J61_06417, A0A1C7N8S9)
  (2R)-2-phosphoglycerate = (2R)-3-phosphoglycerate [RHEA:15901]
Step 4 of 5: phosphopyruvate hydratase (EC 4.2.1.11). Genes: ENO_0 (A0J61_05301, A0A1C7NC52), ENO_1 (A0J61_02458, A0A1C7NKA6)
  (2R)-2-phosphoglycerate = phosphoenolpyruvate + H2O [RHEA:10164]
Step 5 of 5: pyruvate kinase (EC 2.7.1.40). Genes: pyk1 (A0J61_11223, A0A1C7MWC8), PYK1_1 (A0J61_07792, A0A1C7N585), PYK1_0 (A0J61_07439, A0A1C7N5Z8), pkiA (A0J61_06025, A0A1C7NA59)
  pyruvate + ATP = phosphoenolpyruvate + ADP + H(+) [RHEA:18157]

Not placed at a step:
Other members. Genes: hxk1_2 (A0J61_11369, A0A1C7MUT4), GPD2_1 (A0J61_08778, A0A1C7N3E5), hxk1_3 (A0J61_09826, A0A1C7N487), hxk1_4 (A0J61_03989, A0A1C7NFV5), hxk1_0 (A0J61_05658, A0A1C7NG09)
